A KEGG organism pathway
Organism: Herbaspirillum rubrisubalbicans (Prokaryotes > Bacteria > Betaproteobacteria > Herbaspirillum)
Genes are placed on KEGG's reference pathway by orthology. The organism may not use every step.

[Genes]
* Hrubri_4209: 5-formyltetrahydrofolate cyclo-ligase [K01934; EC 6.3.3.2]
* folA (Hrubri_3463): Dihydrofolate reductase oxidoreductase protein [K00287; EC 1.5.1.3]
* glyA (Hrubri_1040): serine hydroxymethyltransferase protein [K00600; EC 2.1.2.1]
* thyA (Hrubri_3457): Thymidylate synthetase protein [K00560; EC 2.1.1.45]
* metH (Hrubri_4277): methionine synthase I, cobalamin-binding domain-containing protein [K00548; EC 2.1.1.13]

This pathway is Folate transport and metabolism - Herbaspirillum rubrisubalbicans.
KEGG pathway hrb04981
Class: Organismal Systems > Digestive system
